Exchange/demand reaction in Klebsiella oxytoca ERR2221400
Subsystem of AGORA2 Klebsiella oxytoca ERR2221400, a genome-scale metabolic model of Klebsiella oxytoca ERR2221400, version 2.01. It holds 195 reactions and 103 genes.
Reactions are grouped by the subsystem they have in other AGORA2 strains.

1. Demand for ATP, Cytosolic (DM_atp_c_)
   ATP + H2O → ADP + H+ + phosphate  (cytoplasm)

2. DNA replication (dreplication)
   → DNA replication  (cytoplasm)
   Genes: ERR2221400.contigs.RAST.CDS.1640 and ERR2221400.contigs.RAST.CDS.5854 and ERR2221400.contigs.RAST.CDS.3344 and ERR2221400.contigs.RAST.CDS.2862 and ERR2221400.contigs.RAST.CDS.1676 and ERR2221400.contigs.RAST.CDS.5851 and ERR2221400.contigs.RAST.CDS.3483 and ERR2221400.contigs.RAST.CDS.5853 and ERR2221400.contigs.RAST.CDS.1682 and ERR2221400.contigs.RAST.CDS.2999 and unknown gene and ERR2221400.contigs.RAST.CDS.3906 and ERR2221400.contigs.RAST.CDS.2193 and unknown genes and (ERR2221400.contigs.RAST.CDS.1100 or ERR2221400.contigs.RAST.CDS.1713) and ERR2221400.contigs.RAST.CDS.1327 and ERR2221400.contigs.RAST.CDS.5203 and ERR2221400.contigs.RAST.CDS.1969 and unknown genes

3. Protein biosynthesis (pbiosynthesis)
   → Protein biosynthesis  (cytoplasm)
   Genes: ERR2221400.contigs.RAST.CDS.86 and ERR2221400.contigs.RAST.CDS.5730 and ERR2221400.contigs.RAST.CDS.769 and ERR2221400.contigs.RAST.CDS.83 and ERR2221400.contigs.RAST.CDS.4903 and ERR2221400.contigs.RAST.CDS.54 and ERR2221400.contigs.RAST.CDS.4898 and ERR2221400.contigs.RAST.CDS.85 and ERR2221400.contigs.RAST.CDS.2341 and ERR2221400.contigs.RAST.CDS.70 and ERR2221400.contigs.RAST.CDS.1453 and ERR2221400.contigs.RAST.CDS.5674 and ERR2221400.contigs.RAST.CDS.2992 and ERR2221400.contigs.RAST.CDS.5675 and ERR2221400.contigs.RAST.CDS.1854 and ERR2221400.contigs.RAST.CDS.5731 and unknown gene and ERR2221400.contigs.RAST.CDS.930 and ERR2221400.contigs.RAST.CDS.2418 and ERR2221400.contigs.RAST.CDS.1712 and ERR2221400.contigs.RAST.CDS.77 and ERR2221400.contigs.RAST.CDS.75 and ERR2221400.contigs.RAST.CDS.61 and ERR2221400.contigs.RAST.CDS.5109 and ERR2221400.contigs.RAST.CDS.1891 and ERR2221400.contigs.RAST.CDS.82 and ERR2221400.contigs.RAST.CDS.65 and ERR2221400.contigs.RAST.CDS.2198 and ERR2221400.contigs.RAST.CDS.81 and (ERR2221400.contigs.RAST.CDS.3500 or ERR2221400.contigs.RAST.CDS.1641) and ERR2221400.contigs.RAST.CDS.5100 and ERR2221400.contigs.RAST.CDS.84 and ERR2221400.contigs.RAST.CDS.72 and ERR2221400.contigs.RAST.CDS.1855 and (ERR2221400.contigs.RAST.CDS.1145 or ERR2221400.contigs.RAST.CDS.1038) and ERR2221400.contigs.RAST.CDS.4735 and ERR2221400.contigs.RAST.CDS.927 and ERR2221400.contigs.RAST.CDS.3328 and ERR2221400.contigs.RAST.CDS.79 and ERR2221400.contigs.RAST.CDS.186 and (ERR2221400.contigs.RAST.CDS.3499 or ERR2221400.contigs.RAST.CDS.66) and ERR2221400.contigs.RAST.CDS.1837 and ERR2221400.contigs.RAST.CDS.2343 and unknown genes and ERR2221400.contigs.RAST.CDS.2178 and ERR2221400.contigs.RAST.CDS.3432 and ERR2221400.contigs.RAST.CDS.76 and ERR2221400.contigs.RAST.CDS.4900 and ERR2221400.contigs.RAST.CDS.3102 and ERR2221400.contigs.RAST.CDS.69 and ERR2221400.contigs.RAST.CDS.185 and ERR2221400.contigs.RAST.CDS.768 and ERR2221400.contigs.RAST.CDS.68 and ERR2221400.contigs.RAST.CDS.64 and ERR2221400.contigs.RAST.CDS.184 and unknown gene and ERR2221400.contigs.RAST.CDS.87 and ERR2221400.contigs.RAST.CDS.5476 and ERR2221400.contigs.RAST.CDS.78 and ERR2221400.contigs.RAST.CDS.5205 and ERR2221400.contigs.RAST.CDS.4056 and unknown gene and ERR2221400.contigs.RAST.CDS.135 and ERR2221400.contigs.RAST.CDS.88 and ERR2221400.contigs.RAST.CDS.4899 and ERR2221400.contigs.RAST.CDS.73 and ERR2221400.contigs.RAST.CDS.5517 and ERR2221400.contigs.RAST.CDS.71 and ERR2221400.contigs.RAST.CDS.2344 and ERR2221400.contigs.RAST.CDS.63 and ERR2221400.contigs.RAST.CDS.5856 and ERR2221400.contigs.RAST.CDS.80 and (ERR2221400.contigs.RAST.CDS.3844 or ERR2221400.contigs.RAST.CDS.737) and ERR2221400.contigs.RAST.CDS.74 and ERR2221400.contigs.RAST.CDS.4901 and ERR2221400.contigs.RAST.CDS.1892

4. RNA transcription (rtranscription)
   → RNA transcription  (cytoplasm)
   Genes: ERR2221400.contigs.RAST.CDS.1841 and ERR2221400.contigs.RAST.CDS.5857 and ERR2221400.contigs.RAST.CDS.1699 and unknown genes and ERR2221400.contigs.RAST.CDS.183 and ERR2221400.contigs.RAST.CDS.182 and ERR2221400.contigs.RAST.CDS.1714 and ERR2221400.contigs.RAST.CDS.2961 and ERR2221400.contigs.RAST.CDS.928 and ERR2221400.contigs.RAST.CDS.3156 and unknown gene and ERR2221400.contigs.RAST.CDS.62

Boundary reactions, cytoplasm, leaves the system: 4-Hydroxy-benzyl alcohol; 5-deoxyribose; 5-Methylthio-D-ribose; Hydroquinone.

Boundary reactions, cytoplasm, both ways: 4,5-dihydroxy-2,3-pentanedione; Produced biomass.

Boundary reactions, extracellular, both ways: (S)-propane-1,2-diol; 1,5-Diaminopentane; meso-2,6-Diaminoheptanedioate; 2-Dehydro-3-deoxy-D-gluconate; 2-Hydroxyphenylacetate; (3,4-dihydroxyphenyl)acetate; 3-Hydroxyphenylacetate; Malonate; L-cysteate(1-); Acetate; Acetaldehyde; N-acetyl-D-glucosamine; (R)-Acetoin; Adenosine; Adenosylcobalamin; 2-Oxoglutarate; D-alanine; L-alanine; L-alanyl-L-aspartate; L-alanyl-L-glutamine; L-alanyl-L-glutamate; L-alanylglycine; L-alanyl-L-histidine; L-alanyl-L-leucine; L-alanyl-L-threonine; Allantoin; L-arabinose; Arbutin; L-arginine; arsenite; arsenate; L-aspartate; R R 2 3 Butanediol; butanesulfonate; calcium(2+); Cob(I)alamin; Cob(II)alamin; Cadmium; cellobiose; L-cysteinylglycine; Choline; Citrate; Chloride; Carbon dioxide; Co2+; cytosine; Cu2+; Cyanate; Cytidine; 2-deoxyadenosine; Deoxycytidine; Deoxyguanosine; 2,3-dihydroxicinnamic acid; 3-(2,3-Dihydroxyphenyl)propanoate; Diacetyl; Deoxyinosine; 2-deoxy-D-ribose; Deoxyuridine; Ethanolamine; ethanesulfonate; Ethanol; Fe2+; Fe3+; Ferrichrome; Formate; D-Fructose; L-Fucose 1-phosphate; L-fucose; Fumarate; D-Glucose 6-phosphate; D-Galactose; D-Galactarate; D-Galactonate; galactitol; D-Galacturonate; D-Glucosamine; glycolaldehyde; D-glucose; D-gluconate; D-glucarate(2-); D-glucuronate; L-glutamine; L-glutamate; Glycine; Glycyl-L-asparagine; Glycyl-L-aspartate; glycine betaine; Glycerol; Glycerol 3-phosphate; Gly-Cys; Glycyl-L-glutamine; Glycyl-L-glutamate; Glycylleucine; Glycyl-L-methionine; Glycylphenylalanine; Glycylproline; Glycyl-L-tyrosine; Guanosine; proton; Hydrogen; Water; Hexadecanoate (n-C16:0); hexanesulfonate; Hg2+; L-histidine; Hypoxanthine; L-isoleucine; Indole; myo-inositol; Inosine; Isethionic acid; potassium; D-lactate; L-lactate; Lactose; L-leucine; L-lysine; L-malate; Maltose; Maltohexaose; maltotriose; D-Mannose; D-Mannose 6-phosphate; mannotriose (beta-1,4); Melibiose; D-Methionine; L-methionine; L-methionyl-L-alanine; L-methionine-R-sulfoxide; L-Methionine Sulfoxide; magnesium; Mn2+; D-Mannitol; 3-(n-Morpholino)Propanesulfonic Acid; methanesulfonate; Sodium; Ammonium; nickel; NMN; Nitrite; Nitrate; O2; octadecanoate (n-C18:0); Ornithine; oxalate(2-); phenylacetate; Lead; L-phenylalanine; Protoheme; hydrogenphosphate.

Boundary reactions, extracellular, both ways: (R)-Pantothenate; Diphosphate; Phenylpropanoate; L-proline; Putrescine; Raffinose; D-ribose; L-Rhamnose; Salicin; D-glucitol; D-serine; L-serine; Siroheme; sulfate; Spermidine; Succinate; Sucrose; sulfoacetate; Taurine; Thiamin; Thymidine; trimethylamine; Trehalose; L-tryptophan; thiosulfate(2-); tetradecanoate (n-C14:0); L-tyrosine; uracil; Urea; Uridine; L-valine; Xanthine; xanthosine; aldehydo-D-xylose; Zinc.

Genes: ERR2221400.contigs.RAST.CDS.1640, ERR2221400.contigs.RAST.CDS.5854, ERR2221400.contigs.RAST.CDS.3344, ERR2221400.contigs.RAST.CDS.2862, ERR2221400.contigs.RAST.CDS.1676, ERR2221400.contigs.RAST.CDS.5851, ERR2221400.contigs.RAST.CDS.3483, ERR2221400.contigs.RAST.CDS.5853, ERR2221400.contigs.RAST.CDS.1682, ERR2221400.contigs.RAST.CDS.2999, ERR2221400.contigs.RAST.CDS.3906, ERR2221400.contigs.RAST.CDS.2193, ERR2221400.contigs.RAST.CDS.1100, ERR2221400.contigs.RAST.CDS.1713, ERR2221400.contigs.RAST.CDS.1327, ERR2221400.contigs.RAST.CDS.5203, ERR2221400.contigs.RAST.CDS.1969, ERR2221400.contigs.RAST.CDS.86, ERR2221400.contigs.RAST.CDS.5730, ERR2221400.contigs.RAST.CDS.769, ERR2221400.contigs.RAST.CDS.83, ERR2221400.contigs.RAST.CDS.4903, ERR2221400.contigs.RAST.CDS.54, ERR2221400.contigs.RAST.CDS.4898, ERR2221400.contigs.RAST.CDS.85, ERR2221400.contigs.RAST.CDS.2341, ERR2221400.contigs.RAST.CDS.70, ERR2221400.contigs.RAST.CDS.1453, ERR2221400.contigs.RAST.CDS.5674, ERR2221400.contigs.RAST.CDS.2992, ERR2221400.contigs.RAST.CDS.5675, ERR2221400.contigs.RAST.CDS.1854, ERR2221400.contigs.RAST.CDS.5731, ERR2221400.contigs.RAST.CDS.930, ERR2221400.contigs.RAST.CDS.2418, ERR2221400.contigs.RAST.CDS.1712, ERR2221400.contigs.RAST.CDS.77, ERR2221400.contigs.RAST.CDS.75, ERR2221400.contigs.RAST.CDS.61, ERR2221400.contigs.RAST.CDS.5109, ERR2221400.contigs.RAST.CDS.1891, ERR2221400.contigs.RAST.CDS.82, ERR2221400.contigs.RAST.CDS.65, ERR2221400.contigs.RAST.CDS.2198, ERR2221400.contigs.RAST.CDS.81, ERR2221400.contigs.RAST.CDS.3500, ERR2221400.contigs.RAST.CDS.1641, ERR2221400.contigs.RAST.CDS.5100, ERR2221400.contigs.RAST.CDS.84, ERR2221400.contigs.RAST.CDS.72, ERR2221400.contigs.RAST.CDS.1855, ERR2221400.contigs.RAST.CDS.1145, ERR2221400.contigs.RAST.CDS.1038, ERR2221400.contigs.RAST.CDS.4735, ERR2221400.contigs.RAST.CDS.927, ERR2221400.contigs.RAST.CDS.3328, ERR2221400.contigs.RAST.CDS.79, ERR2221400.contigs.RAST.CDS.186, ERR2221400.contigs.RAST.CDS.3499, ERR2221400.contigs.RAST.CDS.66, ERR2221400.contigs.RAST.CDS.1837, ERR2221400.contigs.RAST.CDS.2343, ERR2221400.contigs.RAST.CDS.2178, ERR2221400.contigs.RAST.CDS.3432, ERR2221400.contigs.RAST.CDS.76, ERR2221400.contigs.RAST.CDS.4900, ERR2221400.contigs.RAST.CDS.3102, ERR2221400.contigs.RAST.CDS.69, ERR2221400.contigs.RAST.CDS.185, ERR2221400.contigs.RAST.CDS.768, ERR2221400.contigs.RAST.CDS.68, ERR2221400.contigs.RAST.CDS.64, ERR2221400.contigs.RAST.CDS.184, ERR2221400.contigs.RAST.CDS.87, ERR2221400.contigs.RAST.CDS.5476, ERR2221400.contigs.RAST.CDS.78, ERR2221400.contigs.RAST.CDS.5205, ERR2221400.contigs.RAST.CDS.4056, ERR2221400.contigs.RAST.CDS.135, ERR2221400.contigs.RAST.CDS.88, ERR2221400.contigs.RAST.CDS.4899, ERR2221400.contigs.RAST.CDS.73, ERR2221400.contigs.RAST.CDS.5517, ERR2221400.contigs.RAST.CDS.71, ERR2221400.contigs.RAST.CDS.2344, ERR2221400.contigs.RAST.CDS.63, ERR2221400.contigs.RAST.CDS.5856, ERR2221400.contigs.RAST.CDS.80, ERR2221400.contigs.RAST.CDS.3844, ERR2221400.contigs.RAST.CDS.737, ERR2221400.contigs.RAST.CDS.74, ERR2221400.contigs.RAST.CDS.4901, ERR2221400.contigs.RAST.CDS.1892, ERR2221400.contigs.RAST.CDS.1841, ERR2221400.contigs.RAST.CDS.5857, ERR2221400.contigs.RAST.CDS.1699, ERR2221400.contigs.RAST.CDS.183, ERR2221400.contigs.RAST.CDS.182, ERR2221400.contigs.RAST.CDS.1714, ERR2221400.contigs.RAST.CDS.2961, ERR2221400.contigs.RAST.CDS.928, ERR2221400.contigs.RAST.CDS.3156, ERR2221400.contigs.RAST.CDS.62